# Familial Acne Inversa 1

Organism: Mus musculus
Source: Rat Genome Database disease ontology annotations
Evidence codes: ISO sequence orthology

Genes annotated directly (1):
- Ncstn (nicastrin): ISO from OMIM; ISO from ClinVar PMID:17576681

Identifier: DOID:9003136
Synonyms: ACNINV1; NCSTN-related condition
Parent terms: is a Familial Hidradenitis Suppurativa
